Organism: Affinirhizobium rhizoryzae. Proteins placed by automatic annotation (unreviewed entries).

Sub-pathway: 7,8-diaminononanoate from 8-amino-7-oxononanoate (SAM route)
Step 1 of 1: adenosylmethionine--8-amino-7-oxononanoate transaminase (EC 2.6.1.62). Genes: bioA (GGQ72_002035, A0A7W6LFP1)
  (8S)-8-amino-7-oxononanoate + S-adenosyl-L-methionine = S-adenosyl-4-methylsulfanyl-2-oxobutanoate + (7R,8S)-7,8-diammoniononanoate [RHEA:16861]

Sub-pathway: biotin from 7,8-diaminononanoate
Step 1 of 2: dethiobiotin synthase (EC 6.3.3.3). Genes: bioD (GGQ72_002036, A0A7W6LG42)
  (7R,8S)-7,8-diammoniononanoate + CO2 + ATP = (4R,5S)-dethiobiotin + ADP + phosphate + 3 H(+) [RHEA:15805]
  (7R,8S)-8-amino-7-(carboxyamino)nonanoate + ATP = (4R,5S)-dethiobiotin + ADP + phosphate + H(+) [RHEA:63684]
Step 2 of 2: biotin synthase (EC 2.8.1.6). Genes: bioB (GGQ72_001362, A0A7W6LEJ2)
  (4R,5S)-dethiobiotin + (sulfur carrier)-SH + 2 reduced [2Fe-2S]-[ferredoxin] + 2 S-adenosyl-L-methionine = (sulfur carrier)-H + biotin + 2 5'-deoxyadenosine + 2 L-methionine + 2 oxidized [2Fe-2S]-[ferredoxin] [RHEA:22060]

Not placed at a step:
Member. Genes: bioZ (GGQ72_002034, A0A7W6PSA9)
  malonyl-[ACP] + an acyl-CoA + H(+) = a 3-oxoacyl-[ACP] + CO2 + CoA [RHEA:44448]
  glutaryl-CoA + malonyl-[ACP] + H(+) = 3-oxo-6-carboxyhexanoyl-[ACP] + CO2 + CoA [RHEA:67904]

Pathway: biotin biosynthesis (cofactor biosynthesis) in Affinirhizobium rhizoryzae.
